EMBL GEMs Roseivivax isoporae LMG 25204: Tyrosine metabolism
Organism: Roseivivax isoporae LMG 25204
7 reactions and 6 genes.
The model file names no subsystems; reactions are grouped by the subsystem or pathway that their identifiers have in BiGG, VMH, KEGG or MetaCyc, so a group may be only a fragment of its pathway.

1. 4 Hydroxyphenylpyruvateoxygen oxidoreductase, EC 1.13.11.27
   3-(4-Hydroxyphenyl)pyruvate + O2 -> CO2 + Homogentisate  (cytosol)
   Genes: WP_043769454.1

2. Homogentisateoxygen 1 2 oxidoreductase  decyclizing, EC 1.13.11.5
   O2 + Homogentisate -> H+ + 4 Maleylacetoacetate  (cytosol)
   Genes: WP_043769566.1

3. Maleylacetoacetate isomerase, EC 5.2.1.2
   4 Maleylacetoacetate -> 4 Fumarylacetoacetate  (cytosol)
   Genes: WP_043766182.1

4. Fumarylacetoacetase, EC 3.7.1.2
   H2O + 4 Fumarylacetoacetate -> Acetoacetate + Fumarate + H+  (cytosol)

5. 5 carboxymethyl 2 hydroxymuconate delta isomerase, EC 5.3.3.10
   5-Carboxymethyl-2-hydroxymuconate -> 5-Carboxy-2-oxohept-3-enedioate  (cytosol)

6. 2-hydroxyhepta-2,4-diene-1,7-dioate isomerase
   2-Hydroxyhepta-2-4-dienedioate <-> 2-Oxohept-3-ene-1,7-dioate  (cytosol)
   Genes: WP_043765842.1 or WP_043769954.1

7. 2-oxo-hept-3-ene-1,7-dioate hydratase, EC 4.2.1.-
   H2O + 2-Oxohept-3-ene-1,7-dioate -> 2,4-Dihydroxyhept-2-enedioate  (cytosol)
   Genes: WP_043769903.1

Genes: WP_043769454.1, WP_043769566.1, WP_043765842.1, WP_043769954.1, WP_043766182.1, WP_043769903.1